Pathway: Protein export - Bordetella bronchiseptica S798
KEGG pathway bbx03060
Organism: Bordetella bronchiseptica S798 (Prokaryotes > Bacteria > Betaproteobacteria > Bordetella)
Projected from a reference pathway through KEGG orthologs, so not all of it need apply to this organism.
Class: Genetic Information Processing > Folding, sorting and degradation

[Genes]
* secA (BBS798_3967): preprotein translocase subunit SecA [K03070; EC 7.4.2.8]
* secB (BBS798_0290): preprotein translocase subunit SecB [K03071]
* secD (BBS798_1322): preprotein translocase subunit SecD [K03072]
* secE (BBS798_0008): preprotein translocase subunit SecE [K03073]
* secF (BBS798_1321): preprotein translocase subunit SecF [K03074]
* secG (BBS798_3655): preprotein translocase subunit SecG [K03075]
* secY (BBS798_0051): preprotein translocase subunit SecY [K03076]
* lep (BBS798_3527): signal peptidase I [K03100; EC 3.4.21.89]
* lspA (BBS798_2070): lipoprotein signal peptidase [K03101; EC 3.4.23.36]
* ffh (BBS798_0499): signal recognition particle protein [K03106; EC 3.6.5.4]
* ftsY (BBS798_0915): fused signal recognition particle receptor [K03110]
* tatA (BBS798_4639): sec-independent protein translocase protein TatA [K03116]
* tatB (BBS798_4640): sec-independent protein translocase protein TatB [K03117]
* tatC (BBS798_4641): sec-independent protein translocase protein TatC [K03118]
* BBS798_1323: secreted protein [K03210]
